Organism: Saccharum spontaneum
Source: MapMan bin assignment (PLAZA 5.0)

Genes assigned to this bin (5):
Sspon.01G0051750-1C, Sspon.01G0051750-2D, Sspon.01G0047970-2D, Sspon.01G0047970-1B, Sspon.01G0051750-1P

MapMan bin: Protein homeostasis > protein quality control > cytosolic  Hsp70 chaperone system > nucleotide exchange factor (FES1)
Identifier: 19.1.5.3
Parent bin: Protein homeostasis > protein quality control > cytosolic  Hsp70 chaperone system
